Tricarboxylic acid cycle in Glaciihabitans arcticus

Class: Carbohydrate metabolism. Proteins placed by automatic annotation (unreviewed entries).

Sub-pathway: succinyl-CoA from 2-oxoglutarate (dehydrogenase route)
Step 1 of 1: dihydrolipoyllysine-residue succinyltransferase (EC 2.3.1.61); oxoglutarate dehydrogenase (succinyl-transferring) (EC 1.2.4.2). Genes: EYE40_01905 (A0A4Q9GRM7)
  N(6)-[(R)-dihydrolipoyl]-L-lysyl-[protein] + succinyl-CoA = N(6)-[(R)-S(8)-succinyldihydrolipoyl]-L-lysyl-[protein] + CoA [RHEA:15213]
  N(6)-[(R)-lipoyl]-L-lysyl-[protein] + 2-oxoglutarate + H(+) = N(6)-[(R)-S(8)-succinyldihydrolipoyl]-L-lysyl-[protein] + CO2 [RHEA:12188]

Sub-pathway: succinate from succinyl-CoA (ligase route)
Step 1 of 1: succinate--CoA ligase (ADP-forming) (EC 6.2.1.5); succinate--CoA ligase (GDP-forming) (EC 6.2.1.4). Genes: sucC (EYE40_10375, A0A4Q9GZD7), sucD (EYE40_10370, A0A4V2JF17)
  succinate + ATP + CoA = succinyl-CoA + ADP + phosphate [RHEA:17661]
  GTP + succinate + CoA = succinyl-CoA + GDP + phosphate [RHEA:22120]

Sub-pathway: fumarate from succinate (eukaryal route)
Step 1 of 1: succinate dehydrogenase (EC 1.3.5.1). Genes: EYE40_00015 (A0A4Q9GS26)
  a quinone + succinate = fumarate + a quinol [RHEA:40523]

Sub-pathway: (S)-malate from fumarate
Step 1 of 1: fumarate hydratase (EC 4.2.1.2). Genes: fumC (EYE40_08275, A0A4Q9GXC4)
  (S)-malate = fumarate + H2O [RHEA:12460]

Sub-pathway: oxaloacetate from (S)-malate (quinone route)
Step 1 of 1: malate dehydrogenase (quinone) (EC 1.1.5.4). Genes: mqo (EYE40_14545, A0A4Q9GRK4)
  (S)-malate + a quinone = a quinol + oxaloacetate [RHEA:46012]

Sub-pathway: isocitrate from oxaloacetate
Step 1 of 2: citrate synthase (unknown stereospecificity) (EC 2.3.3.16); citrate (Si)-synthase (EC 2.3.3.1). Genes: EYE40_08920 (A0A4Q9GYT9), EYE40_07975 (A0A4V2JF93)
  oxaloacetate + acetyl-CoA + H2O = citrate + CoA + H(+) [RHEA:16845]
Step 2 of 2: aconitate hydratase (EC 4.2.1.3). Genes: acnA (EYE40_05075, A0A4Q9GQ50)
  citrate = D-threo-isocitrate [RHEA:10336]
